Purine nucleoside salvage in Burhinus bistriatus

Class: Purine metabolism. Proteins placed by automatic annotation (unreviewed entries).

Member: purine-nucleoside phosphorylase (EC 2.4.2.1). Genes: Pnp (BURBIS_R10197, A0A7K4SNA5)
  guanosine + phosphate = alpha-D-ribose 1-phosphate + guanine [RHEA:13233]
  inosine + phosphate = alpha-D-ribose 1-phosphate + hypoxanthine [RHEA:27646]
  2'-deoxyinosine + phosphate = 2-deoxy-alpha-D-ribose 1-phosphate + hypoxanthine [RHEA:27750]
  2'-deoxyguanosine + phosphate = 2-deoxy-alpha-D-ribose 1-phosphate + guanine [RHEA:27738]
